One subsystem of EMBL GEMs Muricauda zhangzhouensis CGMCC 1 11028, a genome-scale metabolic model of Muricauda zhangzhouensis CGMCC 1 11028: 50 reactions and 23 genes.
The model file names no subsystems; reactions are grouped by the subsystem or pathway that their identifiers have in BiGG, VMH, KEGG or MetaCyc, so a group may be only a fragment of its pathway.

- D-Arabinose 5-phosphate + H2O + Phosphoenolpyruvate -> 3-Deoxy-D-manno-octulosonate 8-phosphate + Phosphate in the cytosol. 3-deoxy -D-manno-octulosonic -acid 8-phosphate synthase (EC 2.5.1.55), encoded by WP_090293919.1.
- H2O + 3-Deoxy-D-manno-octulosonate 8-phosphate -> 3-Deoxy-D-manno-2-octulosonate + Phosphate in the cytosol. 3-deoxy-manno-octulosonate-8-phosphatase (EC 3.1.3.45), encoded by WP_090297134.1.
- CTP + 3-Deoxy-D-manno-2-octulosonate -> CMP-3-deoxy-D-manno-octulosonate + Diphosphate in the cytosol. 3-deoxy-manno-octulosonate cytidylyltransferase (EC 2.7.7.38), encoded by WP_090297942.1.
- CMP-3-deoxy-D-manno-octulosonate + 2,3,2'3'-Tetrakis(beta-hydroxymyristoyl)-D-glucosaminyl-1,6-beta-D-glucosamine 1,4'-bisphosphate -> CMP + H+ + KDO-lipid IV(A) in the cytosol. 3-deoxy-D-manno-octulosonic acid transferase (EC 2.4.99.12), encoded by WP_090293332.1.
- CMP-3-deoxy-D-manno-octulosonate + KDO-lipid IV(A) -> CMP + H+ + KDO(2)-lipid IV(A) in the cytosol. 3-deoxy-D-manno-octulosonic acid transferase (EC 2.4.99.13), encoded by WP_090293332.1.
- Dodecanoyl-ACP (n-C12:0ACP) + KDO(2)-lipid IV(A) -> Acyl carrier protein + KDO(2)-lipid IV(A) with laurate in the cytosol. Endotoxin Synthesis (lauroyl transferase) (EC 2.3.1.241), encoded by WP_090296143.1.
- (R)-3-Hydroxytetradecanoyl-[acyl-carrier protein] + UDP-N-acetyl-D-glucosamine <-> Acyl carrier protein + UDP-3-O-(3-hydroxytetradecanoyl)-N-acetylglucosamine in the cytosol. UDP-N-acetylglucosamine acyltransferase (EC 2.3.1.129), encoded by WP_090296710.1 or (WP_009778413.1 and WP_090296710.1).
- (R)-3-Hydroxytetradecanoyl-[acyl-carrier protein] + UDP-2-N-acetylglucose-2,3-diamine <-> Acyl carrier protein + H+ + UDP-3-N-(3-hydroxytetradecanoyl)-2-N-acetylglucosediamine in the cytosol. UDP-2-N-acetylglucose-2,3-diamine acyltransferase, encoded by WP_090296710.1.
- H2O + UDP-3-N-(3-hydroxytetradecanoyl)-2-N-acetylglucosediamine -> Acetate + UDP-3-N-(3-hydroxytetradecanoyl)-glucose-2,3-diamine in the cytosol. UDP-3-N-2-N-acetylglucosediamine deacetylase, no gene assigned.
- (R)-3-Hydroxytetradecanoyl-[acyl-carrier protein] + UDP-3-N-(3-hydroxytetradecanoyl)-glucose-2,3-diamine -> Acyl carrier protein + H+ + UDP-2,3-bis(3-hydroxytetradecanoyl)glucosediamine in the cytosol. UDP-3-N-(3-hydroxymyristoyl)glucosediamine 2-N-acyltransferase, encoded by WP_090296716.1.
- 2,3-Bis(3-hydroxytetradecanoyl)-beta-D-glucosediamine 1-phosphate + UDP-2,3-bis(3-hydroxytetradecanoyl)glucosediamine -> H+ + UDP + Lipid A Disaccharide (glucosediaminyl) in the cytosol. Lipid A disaccaride synthase (glucosediaminyl), encoded by WP_090291643.1.
- ATP + Lipid A Disaccharide (glucosediaminyl) -> ADP + H+ + 2,3,2'3'-Tetrakis(beta-hydroxymyristoyl)-D-glucosaminyl-1,6-beta-D-glucosediaminyl 1,4'-bisphosphate in the cytosol. Tetraacyldisaccharide 4'kinase (glucosediaminyl), encoded by WP_090299247.1.
- CMP-3-deoxy-D-manno-octulosonate + 2,3,2'3'-Tetrakis(beta-hydroxymyristoyl)-D-glucosaminyl-1,6-beta-D-glucosediaminyl 1,4'-bisphosphate -> CMP + H+ + KDO-lipid IV(A) (glucosediaminyl) in the cytosol. 3-deoxy-D-manno-octulosonic acid transferase (glucosediaminyl), encoded by WP_090293332.1.
- CMP-3-deoxy-D-manno-octulosonate + KDO-lipid IV(A) (glucosediaminyl) -> CMP + H+ + KDO(2)-lipid IV(A) (glucosediaminyl) in the cytosol. 3-deoxy-D-manno-octulosonic acid transferase (glucosediaminyl), encoded by WP_090293332.1.
- Dodecanoyl-ACP (n-C12:0ACP) + KDO(2)-lipid IV(A) (glucosediaminyl) -> Acyl carrier protein + KDO(2)-lipid IV(A) with laurate (glucosediaminyl) in the cytosol. Endotoxin Synthesis (lauroyl transferase) (glucosediaminyl), no gene assigned.
- Myristoyl-ACP (n-C14:0ACP) + KDO(2)-lipid IV(A) with laurate (glucosediaminyl) -> Acyl carrier protein + KDO(2)-lipid (A) (glucosediaminyl) in the cytosol. Endotoxin Synthesis (myristoyl transferase) (glucosediaminyl), no gene assigned.
- ADP-L-glycero-D-manno-heptose + KDO(2)-lipid (A) (glucosediaminyl) -> ADP + H+ + Heptosyl-kdo2-lipidA (glucosediaminyl) in the cytosol. Heptosyltransferase I (LPS core synthesis) (glucosediaminyl), no gene assigned.
- ADP-L-glycero-D-manno-heptose + Heptosyl-kdo2-lipidA (glucosediaminyl) -> ADP + H+ + Heptosyl-heptosyl-kdo2-lipidA (glucosediaminyl) in the cytosol. Heptosyltransferase II (LPS core synthesis) (glucosediaminyl), encoded by WP_090292435.1.
- UDPglucose + Heptosyl-heptosyl-kdo2-lipidA (glucosediaminyl) -> H+ + UDP + Glucosyl-heptosyl-heptosyl-kdo2-lipidA (glucosediamine) in the cytosol. Glucosyltransferase (LPS core synthesis) (glucosediamine) (glucosyl-(1->4Hep1)-heptosyl-(1->3)-heptosyl-(1->5)-kdo2-lipidA), encoded by WP_090294416.1.
- ADP-L-glycero-D-manno-heptose + Glucosyl-heptosyl-heptosyl-kdo2-lipidA (glucosediamine) -> ADP + H+ + Heptosyl-glucosyl-heptosyl-heptosyl-kdo2-lipidA (glucosediamine) in the cytosol. Heptosyltransferase (LPS core synthesis) (glucosediamine) (heptosyl-(1->3Hep2)-glucosyl-(1->4Hep1)-heptosyl-(1->3)-heptosyl-(1->5)-kdo2-lipidA), no gene assigned.
- ATP [cytosol] + H2O [cytosol] + Heptosyl-glucosyl-heptosyl-heptosyl-kdo2-lipidA (glucosediamine) [cytosol] -> ADP [cytosol] + H+ [cytosol] + Phosphate [cytosol] + Heptosyl-glucosyl-heptosyl-heptosyl-kdo2-lipidA (glucosediamine) [periplasm]. Geobacter metallireucens modelified lipid A transport via ABC system (periplasm), encoded by WP_090295151.1.
- Undecaprenyl phosphate-4-amino-4-deoxy-L-arabinose + Heptosyl-glucosyl-heptosyl-heptosyl-kdo2-lipidA (glucosediamine) -> Undecaprenyl phosphate + 4-Amino-4-deoxy-L-arabinose modified core oligosaccharide lipid A (G. metallireducens, variant 2) in the periplasm. 4-amino-4-deoxy-L-arabinotransferase (LPS lipid A modification, periplasmic face of membrane)), encoded by WP_090298264.1.
- ATP [cytosol] + H2O [cytosol] + 4-Amino-4-deoxy-L-arabinose modified core oligosaccharide lipid A (G. metallireducens, variant 2) [periplasm] -> ADP [cytosol] + H+ [cytosol] + Phosphate [cytosol] + 4-Amino-4-deoxy-L-arabinose modified core oligosaccharide lipid A (G. metallireducens, variant 2) [extracellular space]. G. metallireducens core lipid A transport via ABC system (periplasm to extracellular), no gene assigned.
- Undecaprenyl phosphate [periplasm] -> Undecaprenyl phosphate [cytosol]. Undecaprenyl phosphate transport (cytoplasm to periplasm), no gene assigned.
- H2O + UDP-2,3-bis(3-hydroxytetradecanoyl)glucosediamine -> 2 H+ + UMP + 2,3-Bis(3-hydroxytetradecanoyl)-beta-D-glucosediamine 1-phosphate in the cytosol. UDP-N-2,N-3-di-(3-hydroxyacyl)glucosediamine pyrophosphatase, encoded by WP_090293641.1.
- H2O + UDP-3-O-(3-hydroxytetradecanoyl)-N-acetylglucosamine -> Acetate + UDP-3-O-(3-hydroxytetradecanoyl)-D-glucosamine in the cytosol. UDP-3-O-acetylglucosamine deacetylase (EC 3.5.1.108), encoded by WP_090297594.1.
- (R)-3-Hydroxytetradecanoyl-[acyl-carrier protein] + UDP-3-O-(3-hydroxytetradecanoyl)-D-glucosamine -> Acyl carrier protein + H+ + UDP-2,3-bis(3-hydroxytetradecanoyl)glucosamine in the cytosol. UDP-3-O-(3-hydroxymyristoyl)glucosamine acyltransferase (EC 2.3.1.191), encoded by WP_090296716.1.
- 2,3-Bis(3-hydroxytetradecanoyl)-beta-D-glucosaminyl 1-phosphate + UDP-2,3-bis(3-hydroxytetradecanoyl)glucosamine -> H+ + Lipid A Disaccharide + UDP in the cytosol. Lipid A disaccaride synthase (EC 2.4.1.182), encoded by WP_090291643.1.
- ATP + Lipid A Disaccharide -> ADP + H+ + 2,3,2'3'-Tetrakis(beta-hydroxymyristoyl)-D-glucosaminyl-1,6-beta-D-glucosamine 1,4'-bisphosphate in the cytosol. Tetraacyldisaccharide 4'kinase (EC 2.7.1.130), encoded by WP_090299247.1.
- H2O + UDP-2,3-bis(3-hydroxytetradecanoyl)glucosamine -> 2 H+ + 2,3-Bis(3-hydroxytetradecanoyl)-beta-D-glucosaminyl 1-phosphate + UMP in the cytosol. UDP-sugar hydrolase (EC 3.6.1.54), encoded by WP_090293641.1.
- KDO(2)-lipid IV(A) with laurate + Myristoyl-ACP (n-C14:0ACP) -> Acyl carrier protein + KDO(2)-lipid (A) in the cytosol. Endotoxin Synthesis (myristoyl transferase) (EC 2.3.1.243), no gene assigned.
- ADP-L-glycero-D-manno-heptose + KDO(2)-lipid (A) -> ADP + H+ + Heptosyl-kdo2-lipidA in the cytosol. Heptosyltransferase I (LPS core synthesis) (EC 2.4), no gene assigned.
- ADP-L-glycero-D-manno-heptose + Heptosyl-kdo2-lipidA -> ADP + H+ + Heptosyl-heptosyl-kdo2-lipidA in the cytosol. Heptosyltransferase II (LPS core synthesis) (EC 2), encoded by WP_090292435.1.
- Heptosyl-heptosyl-kdo2-lipidA + UDPglucose -> H+ + UDP + Glucosyl-heptosyl-heptosyl-kdo2-lipidA in the cytosol. Glucosyltransferase (LPS core synthesis) (glucosyl-(1->4Hep1)-heptosyl-(1->3)-heptosyl-(1->5)-kdo2-lipidA), encoded by WP_090294416.1.
- ADP-L-glycero-D-manno-heptose + Glucosyl-heptosyl-heptosyl-kdo2-lipidA -> ADP + H+ + Heptosyl-glucosyl-heptosyl-heptosyl-kdo2-lipidA in the cytosol. Heptosyltransferase (LPS core synthesis) (heptosyl-(1->3Hep2)-glucosyl-(1->4Hep1)-heptosyl-(1->3)-heptosyl-(1->5)-kdo2-lipidA), no gene assigned.
- ATP [cytosol] + H2O [cytosol] + Heptosyl-glucosyl-heptosyl-heptosyl-kdo2-lipidA [cytosol] -> ADP [cytosol] + H+ [cytosol] + Phosphate [cytosol] + Heptosyl-glucosyl-heptosyl-heptosyl-kdo2-lipidA [periplasm]. Geobacter metallireucens modelified lipid A transport via ABC system (periplasm), encoded by WP_090295151.1.
- Undecaprenyl phosphate-4-amino-4-deoxy-L-arabinose + Heptosyl-glucosyl-heptosyl-heptosyl-kdo2-lipidA -> Undecaprenyl phosphate + 4-Amino-4-deoxy-L-arabinose modified core oligosaccharide lipid A (G. metallireducens, variant 1) in the periplasm. 4-amino-4-deoxy-L-arabinotransferase (LPS lipid A modification, periplasmic face of membrane)), encoded by WP_090298264.1.
- ATP [cytosol] + H2O [cytosol] + 4-Amino-4-deoxy-L-arabinose modified core oligosaccharide lipid A (G. metallireducens, variant 1) [periplasm] -> ADP [cytosol] + H+ [cytosol] + Phosphate [cytosol] + 4-Amino-4-deoxy-L-arabinose modified core oligosaccharide lipid A (G. metallireducens, variant 1) [extracellular space]. G. metallireducens core lipid A transport via ABC system (periplasm to extracellular), no gene assigned.
- ATP [cytosol] + H2O [cytosol] + KDO(2)-lipid (A) [cytosol] -> ADP [cytosol] + H+ [cytosol] + Phosphate [cytosol] + KDO(2)-lipid (A) [periplasm]. Lipid A transport via ABC system (periplasm), encoded by WP_090294022.1 or WP_090295151.1.
- KDO(2)-lipid (A) [periplasm] -> KDO(2)-lipid (A) [extracellular space]. Lipid A transport via vector (periplasm to extracellular), no gene assigned.
- Sedoheptulose 7-phosphate -> D-Glycero-D-manno-heptose 7-phosphate in the cytosol. Sedoheptulose 7-phosphate isomerase (EC 5.3.1.28), no gene assigned.
- ATP + D-Glycero-D-manno-heptose 7-phosphate -> ADP + D-Glycero-D-manno-heptose 1,7-bisphosphate + H+ in the cytosol. D-glycero-D-manno-heptose 7-phosphate kinase, encoded by WP_090292755.1.
- D-Glycero-D-manno-heptose 1,7-bisphosphate + H2O -> D-Glycero-D-manno-heptose 1-phosphate + Phosphate in the cytosol. D-glycero-D-manno-heptose 1,7-bisphosphate phosphatase, encoded by WP_090292853.1.
- ATP + D-Glycero-D-manno-heptose 1-phosphate + H+ -> ADP-D-glycero-D-manno-heptose + Diphosphate in the cytosol. D-glycero-D-manno-hepose 1-phosphate adenyltransferase (EC 2.7.7.70), encoded by WP_090292755.1.
- ADP-D-glycero-D-manno-heptose -> ADP-L-glycero-D-manno-heptose in the cytosol. ADP-D-glycero-D-manno-heptose epimerase (EC 5.1.3.20), encoded by WP_090293651.1.
- NAD+ + UDP-N-acetyl-D-glucosamine <-> H+ + NADH + UDP-2-acetamido-2-deoxy-alpha-D-ribo-hexopyranos-3-ulose in the cytosol. UDP-N-acetylglucosamine 3-dehydrogenase, NAD-dependent, encoded by WP_090295603.1.
- L-Glutamate + UDP-2-acetamido-2-deoxy-alpha-D-ribo-hexopyranos-3-ulose <-> 2-Oxoglutarate + UDP-2-N-acetylglucose-2,3-diamine in the cytosol. UDP-2-acetamido-2-deoxy-alpha-D-ribo-hexopyranos-3-ulose 3-aminotransferase, encoded by WP_090293333.1.
- L-Glutamate + UDP-4-keto-pyranose <-> 2-Oxoglutarate + Uridine 5''-diphospho-{beta}-4-deoxy-4-amino-L-arabinose in the cytosol. UDP-4''-ketopentose:UDP-4-amino-4-deoxy-L-arabinose aminotransferase (EC 2.6.1.87), encoded by WP_090295850.1.
- NAD+ + UDP-D-glucuronate -> CO2 + NADH + UDP-4-keto-pyranose in the cytosol. UDP-glucuronate C-4'' decarboxylase (EC 1.1.1.305), no gene assigned.
- Undecaprenyl phosphate-4-amino-4-deoxy-L-arabinose [cytosol] -> Undecaprenyl phosphate-4-amino-4-deoxy-L-arabinose [periplasm]. Transport (cytoplasm to periplasm), no gene assigned.

Genes: WP_090293651.1, WP_090296143.1, WP_090294416.1, WP_090295151.1, WP_090292755.1, WP_090292853.1, WP_090292435.1, WP_090297942.1, WP_090297134.1, WP_090293919.1, WP_090298264.1, WP_090294022.1, WP_090291643.1, WP_090293332.1, WP_090299247.1, WP_090296716.1, WP_090295603.1, WP_090293333.1, WP_090296710.1, WP_009778413.1, WP_090295850.1, WP_090297594.1, WP_090293641.1

Subsystem: Lipopolysaccharide Biosynthesis / Recycling